# BTN2A3P
Organism: Homo sapiens
Evidence: text mining, prediction, high-throughput screens or automatic expansion of pathway diagrams; not curated as such by hand
Identifier: Q96KV6
Protein name: Putative butyrophilin subfamily 2 member A3

Text-mined or predicted regulation:
1. Transcription factors without a cited paper, each regulates transcription of BTN2A3P: CEBPA, CTCF, EGR1, FOS, HNF4A [PAZAR, DoRothEA confidence D]; MAFF, MAFK, RFX5 [ENCODE-proximal]